DTTP biosynthesis in Lentilactobacillus kefiri

Class: Pyrimidine metabolism. Proteins placed by automatic annotation (unreviewed entries).

Member: thymidylate synthase (EC 2.1.1.45). Genes: thyA (LKE01_01270, A0A511DSN1)
  dUMP + (6R)-5,10-methylene-5,6,7,8-tetrahydrofolate = 7,8-dihydrofolate + dTMP [RHEA:12104]
